Organism: Spirodela polyrhiza
Source: MapMan bin assignment (PLAZA 5.0)

Genes assigned to this bin (1):
- Spipo12G0062200

MapMan bin: RNA processing > organelle machinery > pre-mRNA splicing > mitochondrial RNA splicing > group-II intron splicing > splicing factor (WTF9)
Identifier: 16.11.4.2.1.7
Parent bin: RNA processing > organelle machinery > pre-mRNA splicing > mitochondrial RNA splicing > group-II intron splicing
